Pathway: Integrin signaling - Prunus mume (Japanese apricot)
KEGG pathway pmum04518
Organism: Prunus mume (Japanese apricot) (Eukaryotes > Plants > Eudicots > Rose family)
Derived from the reference map by orthology, which does not show that the pathway is active here.

Interactions and regulation (reference wiring, genes placed by orthology)
- 103328659 [ILK] inhibits 103319001 [GSK3B] by phosphorylation.

Genes
- 103319001: shaggy-related protein kinase kappa [K03083; EC 2.7.11.26]
- 103321227: rac-like GTP-binding protein 5 [K04392]
- 103331558: rac-like GTP-binding protein ARAC4 [K04392]
- 103334911: rac-like GTP-binding protein ARAC3 [K04392]
- 103338312: rac-like GTP-binding protein 3 [K04392]
- 103340408: rac-like GTP-binding protein ARAC1 [K04392]
- ROP9 (103340893): rac-like GTP-binding protein ARAC7 [K04392]
- 103342966: rac-like GTP-binding protein RAC2 [K04392]
- 103328659: serine/threonine-protein kinase CTR1-like [K06272; EC 2.7.11.1]
- TOR (103335031): LOW QUALITY PROTEIN: serine/threonine-protein kinase TOR [K07203; EC 2.7.11.1]
